L-phenylalanine biosynthesis in Polyangium fumosum

Class: Amino-acid biosynthesis. Proteins placed by automatic annotation (unreviewed entries).

Sub-pathway: phenylpyruvate from prephenate
Step 1 of 1: prephenate dehydratase (EC 4.2.1.51). Genes: pheA (E8A74_44470, A0A4U1IT10)
  prephenate + H(+) = 3-phenylpyruvate + CO2 + H2O [RHEA:21648]
Step 1 of 1: prephenate dehydratase (EC 4.2.1.51); chorismate mutase (EC 5.4.99.5). Genes: E8A74_20850 (A0A4U1JA14)
  prephenate + H(+) = 3-phenylpyruvate + CO2 + H2O [RHEA:21648]
  chorismate = prephenate [RHEA:13897]
